Various types of N-glycan biosynthesis - Astyanax mexicanus (Mexican tetra)
KEGG pathway amex00513
Organism: Astyanax mexicanus (Mexican tetra) (Eukaryotes > Animals > Fishes > Characiformes)
Genes are placed on KEGG's reference pathway by orthology. The organism may not use every step.
Class: Metabolism > Glycan biosynthesis and metabolism

[Reactions]
- (Glc)3 (GlcNAc)2 (Man)9 (PP-Dol)1 + Protein asparagine => Dolichyl diphosphate + (Glc)3 (GlcNAc)2 (Man)9 (Asn)1. Protein asparagine + G00008 <=> Dolichyl diphosphate + G00009 (R05976, EC 2.4.99.18). Catalysed by dolichyl-diphosphooligosaccharide---protein glycosyltransferase subunit 4: ost4 (103025569); dolichyl-diphosphooligosaccharide---protein glycosyltransferase: 103022397, stt3a (103035415), stt3b (103035958), 125790043; dolichyl-diphosphooligosaccharide---protein glycosyltransferase subunit 1 (ribophorin I): rpn1 (103038778); dolichyl-diphosphooligosaccharide---protein glycosyltransferase subunit 2 (ribophorin II): rpn2 (103034914); dolichyl-diphosphooligosaccharide---protein glycosyltransferase subunit DAD1/OST2: 103046192; dolichyl-diphosphooligosaccharide---protein glycosyltransferase subunit DDOST/WBP1: ddost (103027807); dolichyl-diphosphooligosaccharide---protein glycosyltransferase subunit MAGT1/TUSC3: magt1 (103025177), tusc3 (103028260); oligosaccharyltransferase complex subunit OSTC: ostc (103024374); transmembrane protein 258: tmem258 (103044773); dolichyl-diphosphooligosaccharide--protein glycosyltransferase subunit KCP2: krtcap2 (103022799).
- (GlcNAc)2 (Man)9 (Asn)1 => (GlcNAc)2 (Man)8 (Asn)1. H2O + G00011 <=> D-Mannose + G10694 (R06722, EC 3.2.1.209). Catalysed by endoplasmic reticulum Man9GlcNAc2 1,2-alpha-mannosidase: man1b1b (103022471), man1b1a (103024141).
- (GlcNAc)2 (Man)8 (Asn)1 => (GlcNAc)2 (Man)5 (Asn)1. G10694 + 3 H2O <=> G00012 + 3 D-Mannose (R12479, EC 3.2.1.113). Catalysed by mannosyl-oligosaccharide alpha-1,2-mannosidase: 103028203, man1a2 (103030688), man1a1 (103042818).
- (GlcNAc)2 (Man)5 (Asn)1 => (GlcNAc)3 (Man)5 (Asn)1. UDP-N-acetyl-D-glucosamine + G00012 <=> UDP + G00013 (R05983, EC 2.4.1.101). Catalysed by alpha-1,3-mannosyl-glycoprotein beta-1,2-N-acetylglucosaminyltransferase: mgat1a (103038529), mgat1b (103041286).
- (GlcNAc)3 (Man)5 (Asn)1 => (GlcNAc)3 (Man)3 (Asn)1. G00013 + 2 H2O <=> G00014 + 2 alpha-D-Mannose (R05984, EC 3.2.1.114). Catalysed by alpha-mannosidase II: man2a1 (103023301), man2a2 (103041860).
- (GlcNAc)3 (Man)3 (Asn)1 => (GlcNAc)4 (Man)3 (Asn)1. UDP-N-acetyl-D-glucosamine + G00014 <=> UDP + G00015 (R05985, EC 2.4.1.143). Catalysed by alpha-1,6-mannosyl-glycoprotein beta-1,2-N-acetylglucosaminyltransferase: mgat2 (103024773).
- (GlcNAc)4 (Man)3 (Asn)1 => Core fucose. GDP-L-fucose + G00015 <=> GDP + Core fucose (R05988, EC 2.4.1.68). Catalysed by glycoprotein 6-alpha-L-fucosyltransferase: fut8a (103043605), fut8b (103044460).
- Core fucose => (Gal)2 (GlcNAc)4 (LFuc)1 (Man)3 (Asn)1. 2 UDP-D-galactose + Core fucose <=> 2 UDP + G00017 (R05989, EC 2.4.1.38). Catalysed by beta-1,4-galactosyltransferase 1: b4galt1 (103028729), b4galt1l (103039461); beta-1,4-galactosyltransferase 2: b4galt2 (103033307); beta-1,4-galactosyltransferase 3: b4galt3 (103022975), si:dkey-199f5.8 (103031892), 125785055.
- (GlcNAc)3 (Man)3 (Asn)1 => (GlcNAc)3 (LFuc)1 (Man)3 (Asn)1. GDP-L-fucose + G00014 <=> GDP + G10770 (R09319, EC 2.4.1.68). Catalysed by glycoprotein 6-alpha-L-fucosyltransferase: fut8a, fut8b.
- (Gal)1 (GlcNAc)3 (LFuc)1 (Man)3 (Asn)1 => (Gal)1 (GlcNAc)2 (LFuc)1 (Man)3 (Asn)1. G13057 + H2O <=> N-Acetyl-D-glucosamine + G13058 (R09323, EC 3.2.1.52). Catalysed by hexosaminidase: hexd (103033683), zgc:113333 (111188413).
- UDP-N-acetyl-D-glucosamine + N-Acetyl-D-glucosaminyldiphosphodolichol <=> UDP + N,N'-Chitobiosyldiphosphodolichol (R05970, EC 2.4.1.141). Catalysed by beta-1,4-N-acetylglucosaminyltransferase: alg13 (103023958), zgc:92907 (103025120); beta-1,4-N-acetylglucosaminyltransferase: alg14 (103024345).
- GDP-D-mannose + N,N'-Chitobiosyldiphosphodolichol <=> GDP + G00003 (R05972, EC 2.4.1.142). Catalysed by beta-1,4-mannosyltransferase: alg1 (103033036).
- GDP-D-mannose + G00003 <=> GDP + G00004 (R05973, EC 2.4.1.132). Catalysed by alpha-1,3/alpha-1,6-mannosyltransferase: alg2 (103028771).
- UDP-N-acetyl-D-glucosamine + G00015 <=> UDP + G00020 (R05987, EC 2.4.1.145). Catalysed by alpha-1,3-mannosylglycoprotein beta-1,4-N-acetylglucosaminyltransferase A/B: mgat4b (103026137), mgat4a (103042427), zgc:154054 (103046884).
- G00005 + GDP-D-mannose <=> G10526 + GDP (R06127, EC 2.4.1.131). Catalysed by alpha-1,2-mannosyltransferase: alg11 (103039495).
- G10526 + GDP-D-mannose <=> G00006 + GDP (R06128, EC 2.4.1.131). Catalysed by alpha-1,2-mannosyltransferase: alg11.
- GDP-D-mannose + G00004 <=> GDP + G00005 (R06238, EC 2.4.1.257). Catalysed by alpha-1,3/alpha-1,6-mannosyltransferase: alg2.
- Dolichyl phosphate D-mannose + G00006 <=> Dolichyl phosphate + G10595 (R06258, EC 2.4.1.258). Catalysed by alpha-1,3-mannosyltransferase: alg3 (103037087).
- Dolichyl phosphate D-mannose + G10596 <=> Dolichyl phosphate + G10597 (R06260, EC 2.4.1.260). Catalysed by alpha-1,6-mannosyltransferase: alg12 (103044448).
- Dolichyl phosphate D-mannose + G10597 <=> Dolichyl phosphate + G00007 (R06261, EC 2.4.1.261). Catalysed by alpha-1,2-mannosyltransferase: alg9 (103032018).

[Interactions and regulation (reference wiring, genes placed by orthology)]
- man1b1b/man1b1a is linked to man1a2/man1a1/103028203 [MAN1A_C] (relation type not given).
- man1a2/man1a1/103028203 [MAN1A_C] is linked to mgat1a/mgat1b (relation type not given).
- mgat1a/mgat1b is linked to man2a1/man2a2 (relation type not given).
- man2a1/man2a2 is linked to mgat2 (relation type not given).

[Other genes on the map]
- st3gal3a (103026988): N-acetyllactosaminide alpha-2,3-sialyltransferase (sialyltransferase 6) [K00781; EC 2.4.3.6]
- st3gal3b (103044556): N-acetyllactosaminide alpha-2,3-sialyltransferase (sialyltransferase 6) [K00781; EC 2.4.3.6]
- b4galnt3b (103040627): beta-1,4-N-acetylgalactosaminyltransferase 3 [K09656; EC 2.4.1.244]
- b4galnt4b (103022890): beta-1,4-N-acetylgalactosaminyltransferase 4 [K09657; EC 2.4.1.244]
- b4galnt4a (103037724): beta-1,4-N-acetylgalactosaminyltransferase 4 [K09657; EC 2.4.1.244]
- si:ch211-269c21.2 (103031733): carbohydrate 4-sulfotransferase 8 [K09672; EC 2.8.2.-]
- 103041059: carbohydrate 4-sulfotransferase 8 [K09672; EC 2.8.2.-]
- hexb (103025028): beta-hexosaminidase subunit beta isoform X2 [K12373; EC 3.2.1.52]
- hexa (103046771): beta-hexosaminidase subunit alpha isoform X1 [K12373; EC 3.2.1.52]
- mgat4c (103027198): alpha-1,3-mannosylglycoprotein beta-1,4-N-acetylglucosaminyltransferase C [K13748; EC 2.4.1.201, 2.4.1.145]
- zgc:101663 (103036431): alpha-1,3-mannosylglycoprotein beta-1,4-N-acetylglucosaminyltransferase C [K13748; EC 2.4.1.201, 2.4.1.145]

[Modules complete in this genome]
- N-glycosylation by oligosaccharyltransferase (M00072)
